# Lipid metabolism > sphingolipid biosynthesis > serine C-palmitoyltransferase complex > small regulatory subunit ssSPT

Organism: Physcomitrium patens
Source: MapMan bin assignment (PLAZA 5.0)

Genes assigned to this bin (2):
- Pp3c4_25750
- LOC112287909 (uncharacterized LOC112287909)

Identifier: 5.4.1.3
Parent bin: Lipid metabolism > sphingolipid biosynthesis > serine C-palmitoyltransferase complex
